Solute transport > carrier-mediated transport > APC superfamily > AAAP family > solute transporter (AAAP)
Carpinus fangiana, MapMan bin assignment (PLAZA 5.0)

Identifier: 24.2.3.4.7
Parent bin: Solute transport > carrier-mediated transport > APC superfamily > AAAP family

Genes assigned to this bin (9):
Cfa001239, Cfa001934, Cfa007717, Cfa008708, Cfa008832, Cfa008977, Cfa013728, Cfa017346, Cfa024701
